cytokinins 7-N-glucoside biosynthesis

Organism: Camptotheca acuminata
Source: CacuminataCyc enzyme list, placed on PMN pathways by enzyme name (computationally predicted pathway/genome database)

Reactions in order:
1. UDP-α-D-glucose + trans-zeatin-O-glucoside => H+ + trans-zeatin-O-glucoside-7-N-glucoside + UDP (EC 2.4.1; RXN-4736)
   enzyme: trans-zeatin-O-glucoside UDP glycosyltransferase, encoded by CACGENE24941, CACGENE24942
2. UDP-α-D-glucose + cis-zeatin => H+ + cis-zeatin-7-N-glucoside + UDP (EC 2.4.1; RXN-4733)
   enzyme: UDP-glucose:cis-zeatin 7-N-glucosyltransferase, encoded by CACGENE24941, CACGENE24942
3. UDP-α-D-glucose + kinetin => H+ + kinetin-7-N-glucoside + UDP (EC 2.4.1; RXN-4731)
   enzyme: UDP-glucose:kinetin 7-N-glucosyltransferase, encoded by CACGENE24941, CACGENE24942
4. UDP-α-D-glucose + benzyladenine => H+ + benzyladenine-7-N-glucoside + UDP (EC 2.4.1; RXN-4729)
   enzyme: UDP-glucose:benzyladenine 7-N-glucosyltransferase, encoded by CACGENE24941, CACGENE24942
5. UDP-α-D-glucose + N6-dimethylallyladenine => H+ + isopentenyladenine-7-N-glucoside + UDP (EC 2.4.1; RXN-4727)
   enzyme: UDP-glucose:isopentenyladenine 7-N-glucosyltransferase, encoded by CACGENE24941, CACGENE24942
6. UDP-α-D-glucose + dihydrozeatin => H+ + dihydrozeatin-7-N-glucose + UDP (EC 2.4.1; RXN-4724)
   no enzyme is linked to this step in the database
7. UDP-α-D-glucose + trans-zeatin => H+ + trans-zeatin-7-N-glucoside + UDP (EC 2.4.1; RXN-4721)
   enzyme: UDP-glucose:trans-zeatin 7-N-glucosyltransferase, encoded by CACGENE24941, CACGENE24942

Genes (2): CACGENE24941, CACGENE24942

Identifier: PWY-2881
Synonyms: cytokinins conjugates biosynthesis
Pathway class: Cytokinin Biosynthesis; Metabolic Clusters
Evidence in the reference record: experimental
References: PMID 1534621, 15342621

Summary (from the reference record of this pathway):
Several types of cytokinins conjugation exist which render cytokinins inactive. When plants are subjected to high levels of cytokinin application, the major conjugate that forms is the 7-N-glucoside [PMID 15342621]. In contrast to the O-glucosides, the 7-N- and 9-N-glucosides are resistant to glucosidases [PMID 8235622], and this feature, together with their accimilation in the plant, has led to the suggestion that N-glucosylation is involved in detoxification [PMID 15342621].
